L-phenylalanine biosynthesis in Aquipseudomonas ullengensis

Class: Amino-acid biosynthesis. Proteins placed by automatic annotation (unreviewed entries).

Sub-pathway: phenylpyruvate from prephenate
Step 1 of 1: prephenate dehydratase (EC 4.2.1.51); chorismate mutase (EC 5.4.99.5). Genes: pheA (H3H51_08115, A0A7W4QCH7)
  prephenate + H(+) = 3-phenylpyruvate + CO2 + H2O [RHEA:21648]
  chorismate = prephenate [RHEA:13897]
